AGORA2 Enterococcus faecalis ERR1204022: Fatty acid synthesis
Organism: Enterococcus faecalis ERR1204022
109 reactions and 6 genes.

1. 2-methylpropionyl-ACPmalonyl-[acyl-carrier-protein] C-acyltransferase (decarboxylating) (3OAS2M3), EC 2.3.1.41
   2-methylpropionyl-ACP,isobutyryl-ACP + H+ + Malonyl-[acyl-carrier protein] → 4-methyl-3-oxo-pentanoyl-ACP + acyl carrier protein + CO2  (cytosol)
   Genes: (ERR1204022.contigs.RAST.CDS.411 or ERR1204022.contigs.RAST.CDS.546) and ERR1204022.contigs.RAST.CDS.406

2. 4-methyl-3-oxo-pentanoyl-ACPNADP+ oxidoreductase (3OAR4M5), EC 1.1.1.100
   4-methyl-3-oxo-pentanoyl-ACP + H+ + NADPH ⇌ 4-methyl-3-hydroxy-pentanoyl-ACP + NADP+  (cytosol)
   Genes: ERR1204022.contigs.RAST.CDS.410

3. 3-methylbutanoyl-ACPmalonyl-[acyl-carrier-protein] C-acyltransferase (decarboxylating) (3OAS3M4), EC 2.3.1.41
   3-methylbutanoyl-ACP,isovaleryl-ACP + H+ + Malonyl-[acyl-carrier protein] → 5-methyl-3-oxo-hexanoyl-ACP + acyl carrier protein + CO2  (cytosol)
   Genes: (ERR1204022.contigs.RAST.CDS.546 or ERR1204022.contigs.RAST.CDS.411) and ERR1204022.contigs.RAST.CDS.406

4. 5-methyl-3-oxo-hexanoyl-ACPNADP+ oxidoreductase (3OAR5M6), EC 1.1.1.100
   5-methyl-3-oxo-hexanoyl-ACP + H+ + NADPH ⇌ 5-methyl-3-hydroxy-hexanoyl-ACP + NADP+  (cytosol)
   Genes: ERR1204022.contigs.RAST.CDS.410

5. 5-methyl-3-hydroxy-hexanoyl-ACP hydro-lyase (3HAD5M6), EC 4.2.1.59
   5-methyl-3-hydroxy-hexanoyl-ACP → 5-methyl-trans-hex-2-enoyl-ACP + H2O  (cytosol)

6. 5-methyl-trans-hex-2-enoyl-ACPNAD+ oxidoreductase (A-specific) (EAR5M6x), EC 1.3.1.9
   5-methyl-trans-hex-2-enoyl-ACP + H+ + NADH → 5-methyl-hexanoyl-ACP + NAD+  (cytosol)
   Genes: ERR1204022.contigs.RAST.CDS.545

7. 5-methyl-hexanoyl-ACPmalonyl-[acyl-carrier-protein] C-acyltransferase (decarboxylating) (3OAS5M6), EC 2.3.1.41
   5-methyl-hexanoyl-ACP + H+ + Malonyl-[acyl-carrier protein] → 7-methyl-3-oxo-octanoyl-ACP + acyl carrier protein + CO2  (cytosol)
   Genes: (ERR1204022.contigs.RAST.CDS.546 or ERR1204022.contigs.RAST.CDS.411) and ERR1204022.contigs.RAST.CDS.406

8. 7-methyl-3-oxo-octanoyl-ACPNADP+ oxidoreductase (3OAR7M8), EC 1.1.1.100
   7-methyl-3-oxo-octanoyl-ACP + H+ + NADPH ⇌ 7-methyl-3-hydroxy-octanoyl-ACP + NADP+  (cytosol)
   Genes: ERR1204022.contigs.RAST.CDS.410

9. 7-methyl-3-hydroxy-octanoyl-ACP hydro-lyase (3HAD7M8), EC 4.2.1.59
   7-methyl-3-hydroxy-octanoyl-ACP → 7-methyl-trans-oct-2-enoyl-ACP + H2O  (cytosol)

10. 7-methyl-trans-oct-2-enoyl-ACPNAD+ oxidoreductase (A-specific) (EAR7M8x), EC 1.3.1.9
   7-methyl-trans-oct-2-enoyl-ACP + H+ + NADH → 7-methyl-octanoyl-ACP + NAD+  (cytosol)
   Genes: ERR1204022.contigs.RAST.CDS.545

11. 7-methyl-octanoyl-ACPmalonyl-[acyl-carrier-protein] C-acyltransferase (decarboxylating) (3OAS7M8), EC 2.3.1.41
   7-methyl-octanoyl-ACP + H+ + Malonyl-[acyl-carrier protein] → 9-methyl-3-oxo-decanoyl-ACP + acyl carrier protein + CO2  (cytosol)
   Genes: (ERR1204022.contigs.RAST.CDS.546 or ERR1204022.contigs.RAST.CDS.411) and ERR1204022.contigs.RAST.CDS.406

12. 9-methyl-3-oxo-decanoyl-ACPNADP+ oxidoreductase (3OAR9M10), EC 1.1.1.100
   9-methyl-3-oxo-decanoyl-ACP + H+ + NADPH ⇌ 9-methyl-3-hydroxy-decanoyl-ACP + NADP+  (cytosol)
   Genes: ERR1204022.contigs.RAST.CDS.410

13. 9-methyl-3-hydroxy-decanoyl-ACP hydro-lyase (3HAD9M10), EC 4.2.1.59
   9-methyl-3-hydroxy-decanoyl-ACP → 9-methyl-trans-dec-2-enoyl-ACP + H2O  (cytosol)

14. 9-methyl-trans-dec-2-enoyl-ACPNAD+ oxidoreductase (A-specific) (EAR9M10x), EC 1.3.1.9
   9-methyl-trans-dec-2-enoyl-ACP + H+ + NADH → 9-methyl-decanoyl-ACP + NAD+  (cytosol)
   Genes: ERR1204022.contigs.RAST.CDS.545

15. 9-methyl-decanoyl-ACPmalonyl-[acyl-carrier-protein] C-acyltransferase (decarboxylating) (3OAS9M10), EC 2.3.1.41
   9-methyl-decanoyl-ACP + H+ + Malonyl-[acyl-carrier protein] → 11-methyl-3-oxo-dodecanoyl-ACP + acyl carrier protein + CO2  (cytosol)
   Genes: ERR1204022.contigs.RAST.CDS.406 and (ERR1204022.contigs.RAST.CDS.546 or ERR1204022.contigs.RAST.CDS.411)

16. 11-methyl-3-oxo-dodecanoyl-ACPNADP+ oxidoreductase (3OAR11M12), EC 1.1.1.100
   11-methyl-3-oxo-dodecanoyl-ACP + H+ + NADPH ⇌ 11-methyl-3-hydroxy-dodecanoyl-ACP + NADP+  (cytosol)
   Genes: ERR1204022.contigs.RAST.CDS.410

17. 11-methyl-3-hydroxy-dodecanoyl-ACP hydro-lyase (3HAD11M12), EC 4.2.1.59
   11-methyl-3-hydroxy-dodecanoyl-ACP → 11-methyl-trans-dodec-2-enoyl-ACP + H2O  (cytosol)

18. 11-methyl-trans-dodec-2-enoyl-ACPNAD+ oxidoreductase (A-specific) (EAR11M12x), EC 1.3.1.9
   11-methyl-trans-dodec-2-enoyl-ACP + H+ + NADH → 11-methyl-dodecanoyl-ACP + NAD+  (cytosol)
   Genes: ERR1204022.contigs.RAST.CDS.545

19. 11-methyl-dodecanoyl-ACPmalonyl-[acyl-carrier-protein] C-acyltransferase (decarboxylating) (3OAS11M12), EC 2.3.1.41
   11-methyl-dodecanoyl-ACP + H+ + Malonyl-[acyl-carrier protein] → 13-methyl-3-oxo-tetra-decanoyl-ACP + acyl carrier protein + CO2  (cytosol)
   Genes: (ERR1204022.contigs.RAST.CDS.546 or ERR1204022.contigs.RAST.CDS.411) and ERR1204022.contigs.RAST.CDS.406

20. 13-methyl-3-oxo-tetra-decanoyl-ACPNADP+ oxidoreductase (3OAR13M14), EC 1.1.1.100
   13-methyl-3-oxo-tetra-decanoyl-ACP + H+ + NADPH ⇌ 13-methyl-3-hydroxy-tetra-decanoyl-ACP + NADP+  (cytosol)
   Genes: ERR1204022.contigs.RAST.CDS.410

21. 13-methyl-3-hydroxy-tetra-decanoyl-ACP hydro-lyase (3HAD13M14), EC 4.2.1.59
   13-methyl-3-hydroxy-tetra-decanoyl-ACP → 13-methyl-trans-tetra-dec-2-enoyl-ACP + H2O  (cytosol)

22. 13-methyl-trans-tetra-dec-2-enoyl-ACPNAD+ oxidoreductase (A-specific) (EAR13M14x), EC 1.3.1.9
   13-methyl-trans-tetra-dec-2-enoyl-ACP + H+ + NADH → 13-methyl-tetra-decanoyl-ACP + NAD+  (cytosol)
   Genes: ERR1204022.contigs.RAST.CDS.545

23. 13-methyl-tetra-decanoyl-ACPmalonyl-[acyl-carrier-protein] C-acyltransferase (decarboxylating) (3OAS13M14), EC 2.3.1.41
   13-methyl-tetra-decanoyl-ACP + H+ + Malonyl-[acyl-carrier protein] → 15-methyl-3-oxo-hexa-decanoyl-ACP + acyl carrier protein + CO2  (cytosol)
   Genes: ERR1204022.contigs.RAST.CDS.406 and (ERR1204022.contigs.RAST.CDS.411 or ERR1204022.contigs.RAST.CDS.546)

24. 15-methyl-3-oxo-hexa-decanoyl-ACPNADP+ oxidoreductase (3OAR15M16), EC 1.1.1.100
   15-methyl-3-oxo-hexa-decanoyl-ACP + H+ + NADPH ⇌ 15-methyl-3-hydroxy-hexa-decanoyl-ACP + NADP+  (cytosol)
   Genes: ERR1204022.contigs.RAST.CDS.410

25. 15-methyl-3-hydroxy-hexa-decanoyl-ACP hydro-lyase (3HAD15M16), EC 4.2.1.59
   15-methyl-3-hydroxy-hexa-decanoyl-ACP → 15-methyl-trans-hexa-dec-2-enoyl-ACP + H2O  (cytosol)

26. 15-methyl-trans-hexa-dec-2-enoyl-ACPNAD+ oxidoreductase (A-specific) (EAR15M16x), EC 1.3.1.9
   15-methyl-trans-hexa-dec-2-enoyl-ACP + H+ + NADH → 15-methyl-hexa-decanoyl-ACP + NAD+  (cytosol)
   Genes: ERR1204022.contigs.RAST.CDS.545

27. 4-methyl-3-oxo-hexanoyl-ACPmalonyl-[acyl-carrier-protein] C-acyltransferase (decarboxylating) (3OAS4M3O6), EC 2.3.1.41
   2-methylbutanoyl-ACP,2-methylbutyryl-ACP + H+ + Malonyl-[acyl-carrier protein] → 4-methyl-3-oxo-hexanoyl-ACP + acyl carrier protein + CO2  (cytosol)
   Genes: ERR1204022.contigs.RAST.CDS.406 and (ERR1204022.contigs.RAST.CDS.546 or ERR1204022.contigs.RAST.CDS.411)

28. 4-methyl-3-oxo-hexanoyl-ACPNADP+ oxidoreductase (3OAR4M6), EC 1.1.1.100
   4-methyl-3-oxo-hexanoyl-ACP + H+ + NADPH ⇌ 4-methyl-3-hydroxy-hexanoyl-ACP + NADP+  (cytosol)
   Genes: ERR1204022.contigs.RAST.CDS.410

29. 4-methyl-3-hydroxy-hexanoyl-ACP hydro-lyase (3HAD4M6), EC 4.2.1.59
   4-methyl-3-hydroxy-hexanoyl-ACP → 4-methyl-trans-hex-2-enoyl-ACP + H2O  (cytosol)

30. 4-methyl-trans-hex-2-enoyl-ACPNAD+ oxidoreductase (A-specific) (EAR4M6x), EC 1.3.1.9
   4-methyl-trans-hex-2-enoyl-ACP + H+ + NADH → 4-methyl-hexanoyl-ACP + NAD+  (cytosol)
   Genes: ERR1204022.contigs.RAST.CDS.545

31. 4-methyl-hexanoyl-ACPmalonyl-[acyl-carrier-protein] C-acyltransferase (decarboxylating) (3OAS4M6), EC 2.3.1.41
   4-methyl-hexanoyl-ACP + H+ + Malonyl-[acyl-carrier protein] → 6-methyl-3-oxo-octanoyl-ACP + acyl carrier protein + CO2  (cytosol)
   Genes: ERR1204022.contigs.RAST.CDS.406 and (ERR1204022.contigs.RAST.CDS.411 or ERR1204022.contigs.RAST.CDS.546)

32. 6-methyl-3-oxo-octanoyl-ACPNADP+ oxidoreductase (3OAR6M8), EC 1.1.1.100
   6-methyl-3-oxo-octanoyl-ACP + H+ + NADPH ⇌ 6-methyl-3-hydroxy-octanoyl-ACP + NADP+  (cytosol)
   Genes: ERR1204022.contigs.RAST.CDS.410

33. 6-methyl-3-hydroxy-octanoyl-ACP hydro-lyase (3HAD6M8), EC 4.2.1.59
   6-methyl-3-hydroxy-octanoyl-ACP → 6-methyl-trans-oct-2-enoyl-ACP + H2O  (cytosol)

34. 6-methyl-trans-oct-2-enoyl-ACPNAD+ oxidoreductase (A-specific) (EAR6M8x), EC 1.3.1.9
   6-methyl-trans-oct-2-enoyl-ACP + H+ + NADH → 6-methyl-octanoyl-ACP + NAD+  (cytosol)
   Genes: ERR1204022.contigs.RAST.CDS.545

35. 6-methyl-octanoyl-ACPmalonyl-[acyl-carrier-protein] C-acyltransferase (decarboxylating) (3OAS6M8), EC 2.3.1.41
   6-methyl-octanoyl-ACP + H+ + Malonyl-[acyl-carrier protein] → 8-methyl-3-oxo-decanoyl-ACP + acyl carrier protein + CO2  (cytosol)
   Genes: ERR1204022.contigs.RAST.CDS.406 and (ERR1204022.contigs.RAST.CDS.546 or ERR1204022.contigs.RAST.CDS.411)

36. 8-methyl-3-oxo-decanoyl-ACPNADP+ oxidoreductase (3OAR8M10), EC 1.1.1.100
   8-methyl-3-oxo-decanoyl-ACP + H+ + NADPH ⇌ 8-methyl-3-hydroxy-decanoyl-ACP + NADP+  (cytosol)
   Genes: ERR1204022.contigs.RAST.CDS.410

37. 8-methyl-3-hydroxy-decanoyl-ACP hydro-lyase (3HAD8M10), EC 4.2.1.59
   8-methyl-3-hydroxy-decanoyl-ACP → 8-methyl-trans-dec-2-enoyl-ACP + H2O  (cytosol)

38. 8-methyl-trans-dec-2-enoyl-ACPNAD+ oxidoreductase (A-specific) (EAR8M10x), EC 1.3.1.9
   8-methyl-trans-dec-2-enoyl-ACP + H+ + NADH → 8-methyl-decanoyl-ACP + NAD+  (cytosol)
   Genes: ERR1204022.contigs.RAST.CDS.545

39. 8-methyl-decanoyl-ACPmalonyl-[acyl-carrier-protein] C-acyltransferase (decarboxylating) (3OAS8M10), EC 2.3.1.41
   8-methyl-decanoyl-ACP + H+ + Malonyl-[acyl-carrier protein] → 10-methyl-3-oxo-dodecanoyl-ACP + acyl carrier protein + CO2  (cytosol)
   Genes: ERR1204022.contigs.RAST.CDS.406 and (ERR1204022.contigs.RAST.CDS.411 or ERR1204022.contigs.RAST.CDS.546)

40. 10-methyl-3-oxo-dodecanoyl-ACPNADP+ oxidoreductase (3OAR10M12), EC 1.1.1.100
   10-methyl-3-oxo-dodecanoyl-ACP + H+ + NADPH ⇌ 10-methyl-3-hydroxy-dodecanoyl-ACP + NADP+  (cytosol)
   Genes: ERR1204022.contigs.RAST.CDS.410

41. 10-methyl-3-hydroxy-dodecanoyl-ACP hydro-lyase (3HAD10M12), EC 4.2.1.59
   10-methyl-3-hydroxy-dodecanoyl-ACP → 10-methyl-trans-dodec-2-enoyl-ACP + H2O  (cytosol)

42. 10-methyl-trans-dodec-2-enoyl-ACPNAD+ oxidoreductase (A-specific) (EAR10M12x), EC 1.3.1.9
   10-methyl-trans-dodec-2-enoyl-ACP + H+ + NADH → 10-methyl-dodecanoyl-ACP + NAD+  (cytosol)
   Genes: ERR1204022.contigs.RAST.CDS.545

43. 10-methyl-dodecanoyl-ACPmalonyl-[acyl-carrier-protein] C-acyltransferase (decarboxylating) (3OAS10M12), EC 2.3.1.41
   10-methyl-dodecanoyl-ACP + H+ + Malonyl-[acyl-carrier protein] → 12-methyl-3-oxo-tetra-decanoyl-ACP + acyl carrier protein + CO2  (cytosol)
   Genes: ERR1204022.contigs.RAST.CDS.406 and (ERR1204022.contigs.RAST.CDS.411 or ERR1204022.contigs.RAST.CDS.546)

44. 12-methyl-3-oxo-tetra-decanoyl-ACPNADP+ oxidoreductase (3OAR12M14), EC 1.1.1.100
   12-methyl-3-oxo-tetra-decanoyl-ACP + H+ + NADPH ⇌ 12-methyl-3-hydroxy-tetra-decanoyl-ACP + NADP+  (cytosol)
   Genes: ERR1204022.contigs.RAST.CDS.410

45. 12-methyl-3-hydroxy-tetra-decanoyl-ACP hydro-lyase (3HAD12M14), EC 4.2.1.59
   12-methyl-3-hydroxy-tetra-decanoyl-ACP → 12-methyl-trans-tetra-dec-2-enoyl-ACP + H2O  (cytosol)

46. 12-methyl-trans-tetra-dec-2-enoyl-ACPNAD+ oxidoreductase (A-specific) (EAR12M14x), EC 1.3.1.9
   12-methyl-trans-tetra-dec-2-enoyl-ACP + H+ + NADH → 12-methyl-tetra-decanoyl-ACP + NAD+  (cytosol)
   Genes: ERR1204022.contigs.RAST.CDS.545

47. 12-methyl-tetra-decanoyl-ACPmalonyl-[acyl-carrier-protein] C-acyltransferase (decarboxylating) (3OAS12M14), EC 2.3.1.41
   12-methyl-tetra-decanoyl-ACP + H+ + Malonyl-[acyl-carrier protein] → 14-methyl-3-oxo-hexa-decanoyl-ACP + acyl carrier protein + CO2  (cytosol)
   Genes: ERR1204022.contigs.RAST.CDS.406 and (ERR1204022.contigs.RAST.CDS.546 or ERR1204022.contigs.RAST.CDS.411)

48. 14-methyl-3-oxo-hexa-decanoyl-ACPNADP+ oxidoreductase (3OAR14M16), EC 1.1.1.100
   14-methyl-3-oxo-hexa-decanoyl-ACP + H+ + NADPH ⇌ 14-methyl-3-hydroxy-hexa-decanoyl-ACP + NADP+  (cytosol)
   Genes: ERR1204022.contigs.RAST.CDS.410

49. 14-methyl-3-hydroxy-hexa-decanoyl-ACP hydro-lyase (3HAD14M16), EC 4.2.1.59
   14-methyl-3-hydroxy-hexa-decanoyl-ACP → 14-methyl-trans-hexa-dec-2-enoyl-ACP + H2O  (cytosol)

50. 14-methyl-trans-hexa-dec-2-enoyl-ACPNAD+ oxidoreductase (A-specific) (EAR14M16x), EC 1.3.1.9
   14-methyl-trans-hexa-dec-2-enoyl-ACP + H+ + NADH → 14-methyl-hexa-decanoyl-ACP + NAD+  (cytosol)
   Genes: ERR1204022.contigs.RAST.CDS.545

51. 10-methyl-trans-undec-2-enoyl-ACPNAD+ oxidoreductase (A-specific) (EAR10M11x), EC 1.3.1.9
   10-methyl-trans-undec-2-enoyl-ACP + H+ + NADH → 10-methyl-undecanoyl-ACP + NAD+  (cytosol)
   Genes: ERR1204022.contigs.RAST.CDS.545

52. 10-methyl-undecanoyl-ACPmalonyl-[acyl-carrier-protein] C-acyltransferase (decarboxylating) (3OAS10M11), EC 2.3.1.41
   10-methyl-undecanoyl-ACP + H+ + Malonyl-[acyl-carrier protein] → 12-methyl-3-oxo-tridecanoyl-ACP + acyl carrier protein + CO2  (cytosol)
   Genes: (ERR1204022.contigs.RAST.CDS.411 or ERR1204022.contigs.RAST.CDS.546) and ERR1204022.contigs.RAST.CDS.406

53. 12-methyl-3-oxo-tridecanoyl-ACPNADP+ oxidoreductase (3OAR12M13), EC 1.1.1.100
   12-methyl-3-oxo-tridecanoyl-ACP + H+ + NADPH ⇌ 12-methyl-3-hydroxy-tridecanoyl-ACP + NADP+  (cytosol)
   Genes: ERR1204022.contigs.RAST.CDS.410

54. 12-methyl-trans-tridec-2-enoyl-ACPNAD+ oxidoreductase (A-specific) (EAR12M13x), EC 1.3.1.9
   12-methyl-trans-tridec-2-enoyl-ACP + H+ + NADH → 12-methyl-tridecanoyl-ACP + NAD+  (cytosol)
   Genes: ERR1204022.contigs.RAST.CDS.545

55. 12-methyl-tridecanoyl-ACPmalonyl-[acyl-carrier-protein] C-acyltransferase (decarboxylating) (3OAS12M13), EC 2.3.1.41
   12-methyl-tridecanoyl-ACP + H+ + Malonyl-[acyl-carrier protein] → 14-methyl-3-oxo-pentadecanoyl-ACP + acyl carrier protein + CO2  (cytosol)
   Genes: ERR1204022.contigs.RAST.CDS.406 and (ERR1204022.contigs.RAST.CDS.411 or ERR1204022.contigs.RAST.CDS.546)

56. 14-methyl-3-oxo-pentadecanoyl-ACPNADP+ oxidoreductase (3OAR14M15), EC 1.1.1.100
   14-methyl-3-oxo-pentadecanoyl-ACP + H+ + NADPH ⇌ 14-methyl-3-hydroxy-pentadecanoyl-ACP + NADP+  (cytosol)
   Genes: ERR1204022.contigs.RAST.CDS.410

57. 14-methyl-trans-pentadec-2-enoyl-ACPNAD+ oxidoreductase (A-specific) (EAR14M15x), EC 1.3.1.9
   14-methyl-trans-pentadec-2-enoyl-ACP + H+ + NADH → 14-methyl-pentadecanoyl-ACP + NAD+  (cytosol)
   Genes: ERR1204022.contigs.RAST.CDS.545

58. 4-methyl-trans-pent-2-enoyl-ACPNAD+ oxidoreductase (A-specific) (EAR4M5x), EC 1.3.1.9
   4-methyl-trans-pent-2-enoyl-ACP + H+ + NADH → 4-methyl-pentanoyl-ACP + NAD+  (cytosol)
   Genes: ERR1204022.contigs.RAST.CDS.545

59. 4-methyl-pentanoyl-ACPmalonyl-[acyl-carrier-protein] C-acyltransferase (decarboxylating) (3OAS4M5), EC 2.3.1.41
   4-methyl-pentanoyl-ACP + H+ + Malonyl-[acyl-carrier protein] → 6-methyl-3-oxo-heptanoyl-ACP + acyl carrier protein + CO2  (cytosol)
   Genes: ERR1204022.contigs.RAST.CDS.406 and (ERR1204022.contigs.RAST.CDS.411 or ERR1204022.contigs.RAST.CDS.546)

60. 6-methyl-3-oxo-heptanoyl-ACPNADP+ oxidoreductase (3OAR6M7), EC 1.1.1.100
   6-methyl-3-oxo-heptanoyl-ACP + H+ + NADPH ⇌ 6-methyl-3-hydroxy-heptanoyl-ACP + NADP+  (cytosol)
   Genes: ERR1204022.contigs.RAST.CDS.410

61. 6-methyl-trans-hept-2-enoyl-ACPNAD+ oxidoreductase (A-specific) (EAR6M7x), EC 1.3.1.9
   6-methyl-trans-hept-2-enoyl-ACP + H+ + NADH → 6-methyl-heptanoyl-ACP + NAD+  (cytosol)
   Genes: ERR1204022.contigs.RAST.CDS.545

62. 6-methyl-heptanoyl-ACPmalonyl-[acyl-carrier-protein] C-acyltransferase (decarboxylating) (3OAS6M7), EC 2.3.1.41
   6-methyl-heptanoyl-ACP + H+ + Malonyl-[acyl-carrier protein] → 8-methyl-3-oxo-nonanoyl-ACP + acyl carrier protein + CO2  (cytosol)
   Genes: (ERR1204022.contigs.RAST.CDS.411 or ERR1204022.contigs.RAST.CDS.546) and ERR1204022.contigs.RAST.CDS.406

63. 8-methyl-3-oxo-nonanoyl-ACPNADP+ oxidoreductase (3OAR8M9), EC 1.1.1.100
   8-methyl-3-oxo-nonanoyl-ACP + H+ + NADPH ⇌ 8-methyl-3-hydroxy-nonanoyl-ACP + NADP+  (cytosol)
   Genes: ERR1204022.contigs.RAST.CDS.410

64. 8-methyl-trans-non-2-enoyl-ACPNAD+ oxidoreductase (A-specific) (EAR8M9x), EC 1.3.1.9
   8-methyl-trans-non-2-enoyl-ACP + H+ + NADH → 8-methyl-nonanoyl-ACP + NAD+  (cytosol)
   Genes: ERR1204022.contigs.RAST.CDS.545

65. 8-methyl-nonanoyl-ACPmalonyl-[acyl-carrier-protein] C-acyltransferase (decarboxylating) (3OAS8M9), EC 2.3.1.41
   8-methyl-nonanoyl-ACP + H+ + Malonyl-[acyl-carrier protein] → 10-methyl-3-oxo-undecanoyl-ACP + acyl carrier protein + CO2  (cytosol)
   Genes: ERR1204022.contigs.RAST.CDS.406 and (ERR1204022.contigs.RAST.CDS.411 or ERR1204022.contigs.RAST.CDS.546)

66. 10-methyl-3-oxo-undecanoyl-ACPNADP+ oxidoreductase (3OAR10M11), EC 1.1.1.100
   10-methyl-3-oxo-undecanoyl-ACP + H+ + NADPH ⇌ 10-methyl-3-hydroxy-undecanoyl-ACP + NADP+  (cytosol)
   Genes: ERR1204022.contigs.RAST.CDS.410

67. Fatty-Acid- Coenzyme A Ligase (Tetradecanoate) (FACOAL140i), EC 6.2.1.3
   ATP + CoA + tetradecanoate (n-C14:0) → AMP + Diphosphate + Tetradecanoyl-CoA (n-C14:0CoA)  (cytosol)
   Genes: ERR1204022.contigs.RAST.CDS.658

68. C160 Fatty Acid Activation (FACOAL160i), EC 6.2.1.3
   ATP + CoA + Hexadecanoate (n-C16:0) → AMP + Palmitoyl-CoA (n-C16:0CoA) + Diphosphate  (cytosol)
   Genes: ERR1204022.contigs.RAST.CDS.658

69. Fatty-Acid- Coenzyme A Ligase (Hexadecenoate) (FACOAL161)
   ATP + CoA + Hexadecenoate (n-C16:1) ⇌ AMP + Hexadecenoyl-CoA (n-C16:1CoA) + Diphosphate  (cytosol)
   Genes: ERR1204022.contigs.RAST.CDS.658

70. C180 Fatty Acid Activation (FACOAL180i), EC 6.2.1.3
   ATP + CoA + octadecanoate (n-C18:0) → AMP + Diphosphate + Stearoyl-CoA (n-C18:0CoA)  (cytosol)
   Genes: ERR1204022.contigs.RAST.CDS.658

71. C181 Fatty Acid Activation (FACOAL181i), EC 6.2.1.3
   ATP + CoA + octadecenoate (n-C18:1) → AMP + Octadecenoyl-CoA (n-C18:1CoA) + Diphosphate  (cytosol)
   Genes: ERR1204022.contigs.RAST.CDS.658

72. fatty-acid--CoA ligase (ANTEISO15) (FACOALAI15), EC 6.2.1.3
   ATP + CoA + Fatty acid (Anteiso-C15:0) ⇌ fa4coa,Anteiso-C15:0 CoA Anteisopentadecanoyl-CoA + AMP + Diphosphate  (cytosol)
   Genes: ERR1204022.contigs.RAST.CDS.658

73. fatty-acid--CoA ligase (ANTEISO17) (FACOALAI17), EC 6.2.1.3
   ATP + CoA + Fatty acid (Anteiso-C17:0) ⇌ fa12coa,Anteiso-C17:0 CoA Anteisoheptadecanoyl-CoA + AMP + Diphosphate  (cytosol)
   Genes: ERR1204022.contigs.RAST.CDS.658

74. fatty-acid--CoA ligase (ISO14) (FACOALI14), EC 6.2.1.3
   ATP + CoA + Fatty acid (Iso-C14:0) ⇌ AMP + fa1coa,Iso-C14:0 CoA Isotetradecanoyl-CoA + Diphosphate  (cytosol)
   Genes: ERR1204022.contigs.RAST.CDS.658

75. fatty-acid--CoA ligase (ISO15) (FACOALI15), EC 6.2.1.3
   ATP + CoA + Fatty acid (Iso-C15:0) ⇌ AMP + fa3coa,Iso-C15:0 CoA Isopentadecanoyl-CoA + Diphosphate  (cytosol)
   Genes: ERR1204022.contigs.RAST.CDS.658

76. fatty-acid--CoA ligase (ISO16) (FACOALI16), EC 6.2.1.3
   ATP + CoA + Fatty acid (iso-C16:0) ⇌ AMP + fa6coa,Iso-C16:0 CoA Isohexadecanoyl-CoA + Diphosphate  (cytosol)
   Genes: ERR1204022.contigs.RAST.CDS.658

77. fatty-acid--CoA ligase (ISO17) (FACOALI17), EC 6.2.1.3
   ATP + CoA + Fatty acid (Iso-C17:0) ⇌ AMP + fa11coa, Iso-C17:0 CoA Isoheptadecanoyl-CoA + Diphosphate  (cytosol)
   Genes: ERR1204022.contigs.RAST.CDS.658

78. beta-ketoacyl-ACP synthase (KAS14), EC 2.3.1.41
   Acetyl-ACP + H+ + Malonyl-[acyl-carrier protein] → acyl carrier protein + Acetoacetyl-ACP + CO2  (cytosol)
   Genes: ERR1204022.contigs.RAST.CDS.406 and (ERR1204022.contigs.RAST.CDS.546 or ERR1204022.contigs.RAST.CDS.411)

79. 3-oxoacyl-[acyl-carrier-protein] reductase (n-C4:0) (3OAR40), EC 1.1.1.100
   Acetoacetyl-ACP + H+ + NADPH ⇌ (3R)-3-Hydroxyacyl-[acyl-carrier protein] + NADP+  (cytosol)
   Genes: ERR1204022.contigs.RAST.CDS.410

80. 3-hydroxyacyl-[acyl-carrier-protein] dehydratase (n-C4:0) (3HAD40), EC 4.2.1.59
   (3R)-3-Hydroxyacyl-[acyl-carrier protein] → But-2-enoyl-[acyl-carrier protein] + H2O  (cytosol)

81. enoyl-[acyl-carrier-protein] reductase (NADH) (n-C4:0) (EAR40x), EC 1.3.1.9
   But-2-enoyl-[acyl-carrier protein] + H+ + NADH → Butyryl-ACP (n-C4:0ACP) + NAD+  (cytosol)
   Genes: ERR1204022.contigs.RAST.CDS.545

82. 3-oxoacyl-[acyl-carrier-protein] synthase (n-C6:0) (3OAS60), EC 2.3.1.41
   Butyryl-ACP (n-C4:0ACP) + H+ + Malonyl-[acyl-carrier protein] → 3-Oxohexanoyl-[acyl-carrier protein] + acyl carrier protein + CO2  (cytosol)
   Genes: ERR1204022.contigs.RAST.CDS.406 and (ERR1204022.contigs.RAST.CDS.411 or ERR1204022.contigs.RAST.CDS.546)

83. 3-oxoacyl-[acyl-carrier-protein] reductase (n-C6:0) (3OAR60), EC 1.1.1.100
   3-Oxohexanoyl-[acyl-carrier protein] + H+ + NADPH ⇌ (R)-3-Hydroxyhexanoyl-[acyl-carrier protein] + NADP+  (cytosol)
   Genes: ERR1204022.contigs.RAST.CDS.410

84. 3-hydroxyacyl-[acyl-carrier-protein] dehydratase (n-C6:0) (3HAD60), EC 4.2.1.59
   (R)-3-Hydroxyhexanoyl-[acyl-carrier protein] → H2O + trans-Hex-2-enoyl-[acyl-carrier protein]  (cytosol)

85. enoyl-[acyl-carrier-protein] reductase (NADH) (n-C6:0) (EAR60x), EC 1.3.1.9
   H+ + NADH + trans-Hex-2-enoyl-[acyl-carrier protein] → Hexanoyl-ACP (n-C6:0ACP) + NAD+  (cytosol)
   Genes: ERR1204022.contigs.RAST.CDS.545

86. 3-oxoacyl-[acyl-carrier-protein] synthase (n-C8:0) (3OAS80), EC 2.3.1.41
   H+ + Hexanoyl-ACP (n-C6:0ACP) + Malonyl-[acyl-carrier protein] → 3-Oxooctanoyl-[acyl-carrier protein] + acyl carrier protein + CO2  (cytosol)
   Genes: ERR1204022.contigs.RAST.CDS.406 and (ERR1204022.contigs.RAST.CDS.411 or ERR1204022.contigs.RAST.CDS.546)

87. 3-oxoacyl-[acyl-carrier-protein] reductase (n-C8:0) (3OAR80), EC 1.1.1.100
   3-Oxooctanoyl-[acyl-carrier protein] + H+ + NADPH ⇌ (R)-3-Hydroxyoctanoyl-[acyl-carrier protein] + NADP+  (cytosol)
   Genes: ERR1204022.contigs.RAST.CDS.410

88. 3-hydroxyacyl-[acyl-carrier-protein] dehydratase (n-C8:0) (3HAD80), EC 4.2.1.59
   (R)-3-Hydroxyoctanoyl-[acyl-carrier protein] → H2O + trans-Oct-2-enoyl-[acyl-carrier protein]  (cytosol)

89. enoyl-[acyl-carrier-protein] reductase (NADH) (n-C8:0) (EAR80x), EC 1.3.1.9
   H+ + NADH + trans-Oct-2-enoyl-[acyl-carrier protein] → NAD+ + Octanoyl-ACP (n-C8:0ACP)  (cytosol)
   Genes: ERR1204022.contigs.RAST.CDS.545

90. 3-oxoacyl-[acyl-carrier-protein] synthase (n-C10:0) (3OAS100), EC 2.3.1.41
   H+ + Malonyl-[acyl-carrier protein] + Octanoyl-ACP (n-C8:0ACP) → 3-Oxodecanoyl-[acyl-carrier protein] + acyl carrier protein + CO2  (cytosol)
   Genes: ERR1204022.contigs.RAST.CDS.406 and (ERR1204022.contigs.RAST.CDS.411 or ERR1204022.contigs.RAST.CDS.546)

91. 3-oxoacyl-[acyl-carrier-protein] reductase (n-C10:0) (3OAR100), EC 1.1.1.100
   3-Oxodecanoyl-[acyl-carrier protein] + H+ + NADPH ⇌ (R)-3-Hydroxydecanoyl-[acyl-carrier protein] + NADP+  (cytosol)
   Genes: ERR1204022.contigs.RAST.CDS.410

92. 3-hydroxyacyl-[acyl-carrier-protein] dehydratase (n-C10:0) (3HAD100), EC 4.2.1.59
   (R)-3-Hydroxydecanoyl-[acyl-carrier protein] → H2O + trans-Dec-2-enoyl-[acyl-carrier protein]  (cytosol)

93. enoyl-[acyl-carrier-protein] reductase (NADH) (n-C10:0) (EAR100x), EC 1.3.1.9
   H+ + NADH + trans-Dec-2-enoyl-[acyl-carrier protein] → Decanoyl-ACP (n-C10:0ACP) + NAD+  (cytosol)
   Genes: ERR1204022.contigs.RAST.CDS.545

94. 3-oxoacyl-[acyl-carrier-protein] synthase (n-C12:0) (3OAS120), EC 2.3.1.41
   Decanoyl-ACP (n-C10:0ACP) + H+ + Malonyl-[acyl-carrier protein] → 3-Oxododecanoyl-[acyl-carrier protein] + acyl carrier protein + CO2  (cytosol)
   Genes: (ERR1204022.contigs.RAST.CDS.546 or ERR1204022.contigs.RAST.CDS.411) and ERR1204022.contigs.RAST.CDS.406

95. 3-oxoacyl-[acyl-carrier-protein] reductase (n-C12:0) (3OAR120), EC 1.1.1.100
   3-Oxododecanoyl-[acyl-carrier protein] + H+ + NADPH ⇌ (R)-3-Hydroxydodecanoyl-[acyl-carrier protein] + NADP+  (cytosol)
   Genes: ERR1204022.contigs.RAST.CDS.410

96. 3-hydroxyacyl-[acyl-carrier-protein] dehydratase (n-C12:0) (3HAD120), EC 4.2.1.59
   (R)-3-Hydroxydodecanoyl-[acyl-carrier protein] → H2O + trans-Dodec-2-enoyl-[acyl-carrier protein]  (cytosol)

97. enoyl-[acyl-carrier-protein] reductase (NADH) (n-C12:0) (EAR120x), EC 1.3.1.9
   H+ + NADH + trans-Dodec-2-enoyl-[acyl-carrier protein] → Dodecanoyl-ACP (n-C12:0ACP) + NAD+  (cytosol)
   Genes: ERR1204022.contigs.RAST.CDS.545

98. 3-oxoacyl-[acyl-carrier-protein] synthase (n-C14:0) (3OAS140), EC 2.3.1.41
   Dodecanoyl-ACP (n-C12:0ACP) + H+ + Malonyl-[acyl-carrier protein] → 3-Oxotetradecanoyl-[acyl-carrier protein] + acyl carrier protein + CO2  (cytosol)
   Genes: (ERR1204022.contigs.RAST.CDS.546 or ERR1204022.contigs.RAST.CDS.411) and ERR1204022.contigs.RAST.CDS.406

99. 3-oxoacyl-[acyl-carrier-protein] reductase (n-C14:0) (3OAR140), EC 1.1.1.100
   3-Oxotetradecanoyl-[acyl-carrier protein] + H+ + NADPH ⇌ (R)-3-Hydroxytetradecanoyl-[acyl-carrier protein] + NADP+  (cytosol)
   Genes: ERR1204022.contigs.RAST.CDS.410

100. 3-hydroxyacyl-[acyl-carrier-protein] dehydratase (n-C14:0) (3HAD140), EC 4.2.1.59
   (R)-3-Hydroxytetradecanoyl-[acyl-carrier protein] → H2O + trans-Tetradec-2-enoyl-[acyl-carrier protein]  (cytosol)

101. enoyl-[acyl-carrier-protein] reductase (NADH) (n-C14:0) (EAR140x), EC 1.3.1.9
   H+ + NADH + trans-Tetradec-2-enoyl-[acyl-carrier protein] → Myristoyl-ACP (n-C14:0ACP) + NAD+  (cytosol)
   Genes: ERR1204022.contigs.RAST.CDS.545

102. 3-oxoacyl-[acyl-carrier-protein] synthase (n-C16:0) (3OAS160), EC 2.3.1.41
   H+ + Malonyl-[acyl-carrier protein] + Myristoyl-ACP (n-C14:0ACP) → 3-Oxohexadecanoyl-[acyl-carrier protein] + acyl carrier protein + CO2  (cytosol)
   Genes: (ERR1204022.contigs.RAST.CDS.411 or ERR1204022.contigs.RAST.CDS.546) and ERR1204022.contigs.RAST.CDS.406

103. 3-oxoacyl-[acyl-carrier-protein] reductase (n-C16:0) (3OAR160), EC 1.1.1.100
   3-Oxohexadecanoyl-[acyl-carrier protein] + H+ + NADPH ⇌ R-3-hydroxypalmitoyl-[acyl-carrier protein] + NADP+  (cytosol)
   Genes: ERR1204022.contigs.RAST.CDS.410

104. 3-hydroxyacyl-[acyl-carrier-protein] dehydratase (n-C16:0) (3HAD160), EC 4.2.1.59
   R-3-hydroxypalmitoyl-[acyl-carrier protein] → H2O + trans-Hexadec-2-enoyl-[acyl-carrier protein]  (cytosol)

105. enoyl-[acyl-carrier-protein] reductase (NADH) (n-C16:0) (EAR160x), EC 1.3.1.9
   H+ + NADH + trans-Hexadec-2-enoyl-[acyl-carrier protein] → NAD+ + Palmitoyl-ACP (n-C16:0ACP)  (cytosol)
   Genes: ERR1204022.contigs.RAST.CDS.545

106. 3-oxoacyl-[acyl-carrier-protein] synthase (n-C18:0) (3OAS180), EC 2.3.1.41
   H+ + Malonyl-[acyl-carrier protein] + Palmitoyl-ACP (n-C16:0ACP) → 3-Oxooctadecanoyl-[acyl-carrier protein] + acyl carrier protein + CO2  (cytosol)
   Genes: (ERR1204022.contigs.RAST.CDS.411 or ERR1204022.contigs.RAST.CDS.546) and ERR1204022.contigs.RAST.CDS.406

107. 3-oxoacyl-[acyl-carrier-protein] reductase (n-C18:0) (3OAR180), EC 1.1.1.100
   3-Oxooctadecanoyl-[acyl-carrier protein] + H+ + NADPH ⇌ (R)-3-Hydroxyoctadecanoyl-[acyl-carrier protein] + NADP+  (cytosol)
   Genes: ERR1204022.contigs.RAST.CDS.410

108. 3-hydroxyacyl-[acyl-carrier-protein] dehydratase (n-C18:0) (3HAD180), EC 4.2.1.59
   (R)-3-Hydroxyoctadecanoyl-[acyl-carrier protein] → H2O + trans-octadec-2-enoyl-[acyl-carrier protein]  (cytosol)

109. enoyl-[acyl-carrier-protein] reductase (NADH) (n-C18:0) (EAR180x), EC 1.3.1.9
   H+ + NADH + trans-octadec-2-enoyl-[acyl-carrier protein] → NAD+ + Octadecanoyl-ACP (n-C18:0ACP)  (cytosol)
   Genes: ERR1204022.contigs.RAST.CDS.545

Genes: ERR1204022.contigs.RAST.CDS.410, ERR1204022.contigs.RAST.CDS.406, ERR1204022.contigs.RAST.CDS.411, ERR1204022.contigs.RAST.CDS.546, ERR1204022.contigs.RAST.CDS.545, ERR1204022.contigs.RAST.CDS.658